Organism: Tautonia plasticadhaerens. Proteins placed by automatic annotation (unreviewed entries).

Sub-pathway: menaquinol from 1,4-dihydroxy-2-naphthoate
Step 2 of 2: demethylmenaquinone methyltransferase (EC 2.1.1.163). Genes: ubiE_3 (ElP_39640, A0A518H5D4)
  a 2-demethylmenaquinol + S-adenosyl-L-methionine = a menaquinol + S-adenosyl-L-homocysteine + H(+) [RHEA:42640]

Not placed at a step:
Member: aminodeoxyfutalosine synthase (EC 2.5.1.120). Genes: mqnE_2 (ElP_39680, A0A518H5G6)
  3-[(1-carboxyvinyl)-oxy]benzoate + S-adenosyl-L-methionine + H2O = 6-amino-6-deoxyfutalosine + hydrogencarbonate + L-methionine + H(+) [RHEA:33075]
Member: cyclic dehypoxanthinyl futalosine synthase (EC 1.21.98.1). Genes: mqnE_1 (ElP_21950, A0A518H0E1)
  dehypoxanthine futalosine + S-adenosyl-L-methionine = cyclic dehypoxanthinylfutalosinate + 5'-deoxyadenosine + L-methionine + H(+) [RHEA:33083]
Member: 5,8-dihydroxy-2-naphthoate synthase (EC 4.1.99.29). Genes: mqnD (ElP_65300, A0A518HCI3)
  cyclic dehypoxanthinylfutalosinate = 1,4-dihydroxy-6-naphthoate + dihydroxyacetone [RHEA:33087]
Member: chorismate dehydratase (EC 4.2.1.151). Genes: mqnA (ElP_21940, A0A518H0E6)
  chorismate = 3-[(1-carboxyvinyl)-oxy]benzoate + H2O [RHEA:40051]
Other members. Genes: menC (ElP_66570, A0A518HCW3)

Pathway: menaquinone biosynthesis (quinol/quinone metabolism) in Tautonia plasticadhaerens.
